Organism: Lipotes vexillifer. Proteins placed by automatic annotation (unreviewed entries).

Sub-pathway: acetoacetate and fumarate from L-phenylalanine
Step 1 of 6: phenylalanine 4-monooxygenase (EC 1.14.16.1). Genes: PAH (A0A340X314)
  (6R)-L-erythro-5,6,7,8-tetrahydrobiopterin + L-phenylalanine + O2 = (4aS,6R)-4a-hydroxy-L-erythro-5,6,7,8-tetrahydrobiopterin + L-tyrosine [RHEA:20273]
Step 2 of 6: tyrosine transaminase (EC 2.6.1.5); aromatic-amino-acid transaminase (EC 2.6.1.57). Genes: TAT (A0A340XUK7)
  L-tyrosine + 2-oxoglutarate = 3-(4-hydroxyphenyl)pyruvate + L-glutamate [RHEA:15093]
Step 4 of 6: homogentisate 1,2-dioxygenase (EC 1.13.11.5). Genes: HGD (A0A340WSJ1)
  homogentisate + O2 = 4-maleylacetoacetate + H(+) [RHEA:15449]
Step 5 of 6: maleylacetoacetate isomerase (EC 5.2.1.2); glutathione transferase (EC 2.5.1.18). Genes: GSTZ1 (A0A340XEH7)
  4-maleylacetoacetate = 4-fumarylacetoacetate [RHEA:14817]
  RX + glutathione = an S-substituted glutathione + a halide anion + H(+) [RHEA:16437]
Step 6 of 6: fumarylacetoacetase (EC 3.7.1.2). Genes: FAH (A0A340WJE8)
  4-fumarylacetoacetate + H2O = acetoacetate + fumarate + H(+) [RHEA:10244]

Pathway: L-phenylalanine degradation (amino-acid degradation) in Lipotes vexillifer.
